Biotin biosynthesis in Leptospira perdikensis

Class: Cofactor biosynthesis. Proteins placed by automatic annotation (unreviewed entries).

Sub-pathway: 7,8-diaminononanoate from 8-amino-7-oxononanoate (SAM route)
Step 1 of 1: adenosylmethionine--8-amino-7-oxononanoate transaminase (EC 2.6.1.62). Genes: bioA (EHQ49_05825, A0A4R9JJ36)
  (8S)-8-amino-7-oxononanoate + S-adenosyl-L-methionine = S-adenosyl-4-methylsulfanyl-2-oxobutanoate + (7R,8S)-7,8-diammoniononanoate [RHEA:16861]

Sub-pathway: biotin from 7,8-diaminononanoate
Step 1 of 2: dethiobiotin synthase (EC 6.3.3.3). Genes: bioD (EHQ49_05820, A0A4R9JK82)
  (7R,8S)-7,8-diammoniononanoate + CO2 + ATP = (4R,5S)-dethiobiotin + ADP + phosphate + 3 H(+) [RHEA:15805]
  (7R,8S)-8-amino-7-(carboxyamino)nonanoate + ATP = (4R,5S)-dethiobiotin + ADP + phosphate + H(+) [RHEA:63684]
Step 2 of 2: biotin synthase (EC 2.8.1.6). Genes: bioB (EHQ49_05830, A0A4R9JJ41)
  (4R,5S)-dethiobiotin + (sulfur carrier)-SH + 2 reduced [2Fe-2S]-[ferredoxin] + 2 S-adenosyl-L-methionine = (sulfur carrier)-H + biotin + 2 5'-deoxyadenosine + 2 L-methionine + 2 oxidized [2Fe-2S]-[ferredoxin] [RHEA:22060]
